Organism: Iocasia frigidifontis. Proteins placed by automatic annotation (unreviewed entries).

Sub-pathway: isocitrate from oxaloacetate
Step 1 of 2: citrate synthase (unknown stereospecificity) (EC 2.3.3.16); citrate (Si)-synthase (EC 2.3.3.1). Genes: GM661_11030 (A0A8A7K9H8)
  oxaloacetate + acetyl-CoA + H2O = citrate + CoA + H(+) [RHEA:16845]

Not placed at a step:
Other members. Genes: GM661_06935 (A0A8A7K8F4), GM661_09190 (A0A8A7KF82)

Pathway: tricarboxylic acid cycle (carbohydrate metabolism) in Iocasia frigidifontis.
